Path2Models BMID000000142187: Glucosinolate biosynthesis
Organism: Clavibacter michiganensis subsp. nebraskensis NCPPB 2581
3 reactions and 1 gene.
The model assigns no subsystems; reactions are grouped by the KEGG pathway of their KEGG reaction, so a group may be only a fragment of its pathway. Arrows are two-way because the pipeline did not curate directions.

- 3-methyl-2-oxobutanoate + L-glutamate <=> L-valine zwitterion + 2-oxoglutarate in the intracellular. L-Valine:2-oxoglutarate aminotransferase (EC 2.6.1.42, 2.6.1.6), encoded by CMN_RS05230. KEGG R01214.
- 2-oxoglutarate + L-isoleucine zwitterion <=> (S)-3-methyl-2-oxovalerate + L-glutamate in the intracellular. L-Isoleucine:2-oxoglutarate aminotransferase (EC 2.6.1.42, 2.6.1.67), encoded by CMN_RS05230. KEGG R02199.
- 4-methyl-2-oxopentanoate + L-glutamate <=> L-leucine zwitterion + 2-oxoglutarate in the intracellular. L-Leucine:2-oxoglutarate aminotransferase (EC 2.6.1.42, 2.6.1.6, 2.6.1.67), encoded by CMN_RS05230. KEGG R01090.